# FRS3
Organism: Homo sapiens
Evidence: text mining, prediction, high-throughput screens or automatic expansion of pathway diagrams; not curated as such by hand
Identifier: O43559
Protein name: Fibroblast growth factor receptor substrate 3

Text-mined or predicted regulation:
1. INSR (Insulin receptor) acts on FRS3 [NetworKIN; PMID 17570479]
2. Transcription factors without a cited paper, each regulates transcription of FRS3: CEBPA, ETS1, FOXA1, FOXP1, GATA3, HNF4A, TFAP2C, TP53 [PAZAR, DoRothEA confidence D]; CTCF, EGR1 [ENCODE-proximal, PAZAR, DoRothEA confidence D]; HMGN3, IRF2, MBD1, MXI1, NRF1 [ReMap, DoRothEA confidence D]; RAD21, SMC3, SP2 [ENCODE-proximal]
3. Phosphorylation at Tyr455 by FRS3 [Reactome]